Organism: Sediminivirga luteola. Proteins placed by automatic annotation (unreviewed entries).

Sub-pathway: UMP from uracil
Step 1 of 1: uracil phosphoribosyltransferase (EC 2.4.2.9). Genes: upp (GCM10011333_03690, A0A8J2TVR6)
  UMP + diphosphate = 5-phospho-alpha-D-ribose 1-diphosphate + uracil [RHEA:13017]

Pathway: UMP biosynthesis via salvage pathway (pyrimidine metabolism) in Sediminivirga luteola.
